Pathway: Phenylalanine, tyrosine and tryptophan biosynthesis - Cottoperca gobio
KEGG pathway cgob00400
Organism: Cottoperca gobio (Eukaryotes > Animals > Fishes > other Teleostei)
Projected from a reference pathway through KEGG orthologs, so not all of it need apply to this organism.
Class: Metabolism > Amino acid metabolism

## Reactions
Phenylpyruvate <=> L-Phenylalanine. L-Phenylalanine + 2-Oxoglutarate <=> Phenylpyruvate + L-Glutamate (R00694, EC 2.6.1.1, 2.6.1.5). Catalysed by tyrosine aminotransferase: tat (115010010); aspartate aminotransferase, cytoplasmic: got1l1 (115013666), got1 (115020030); aspartate aminotransferase, mitochondrial: got2 (115005117).
3-(4-Hydroxyphenyl)pyruvate <=> L-Tyrosine. L-Tyrosine + 2-Oxoglutarate <=> 3-(4-Hydroxyphenyl)pyruvate + L-Glutamate (R00734, EC 2.6.1.1, 2.6.1.5). Catalysed by tyrosine aminotransferase: tat; aspartate aminotransferase, cytoplasmic: got1l1, got1; aspartate aminotransferase, mitochondrial: got2.
L-Phenylalanine => Phenylpyruvate. L-Phenylalanine + H2O + Oxygen <=> Phenylpyruvate + Ammonia + Hydrogen peroxide (R00689, EC 1.4.3.2). Catalysed by L-amino-acid oxidase: il4i1 (115017826), 115024066.
L-Phenylalanine => L-Tyrosine. Tetrahydrobiopterin + L-Phenylalanine + Oxygen <=> Dihydrobiopterin + L-Tyrosine + H2O (R01795, EC 1.14.16.1). Catalysed by phenylalanine-4-hydroxylase: pah (115028354).
L-Tyrosine => 3-(4-Hydroxyphenyl)pyruvate. L-Tyrosine + H2O + Oxygen <=> 3-(4-Hydroxyphenyl)pyruvate + Ammonia + Hydrogen peroxide (R00729, EC 1.4.3.2). Catalysed by L-amino-acid oxidase: il4i1, 115024066.
